Inorganic Ion Transport and Metabolism in Thioploca ingrica
Subsystem of EMBL GEMs Thioploca ingrica, a genome-scale metabolic model of Thioploca ingrica. It holds 27 reactions and 29 genes.
The model file names no subsystems; reactions are grouped by the subsystem or pathway that their identifiers have in BiGG, VMH, KEGG or MetaCyc, so a group may be only a fragment of its pathway.

1. Chloride transport out via proton antiport (2:1) (periplasm) (CLt3_2pp)
   H+ [cytosol] + 2 Chloride [periplasm] → 2 Chloride [cytosol] + H+ [periplasm]

2. Cobalt (Co+2) ABC transporter (periplasm) (COBALT2abcpp)
   ATP [cytosol] + Co2+ [cytosol] + H2O [cytosol] → ADP [cytosol] + H+ [cytosol] + Phosphate [cytosol] + Co2+ [periplasm]
   Genes: WP_052492040.1

3. Cobalt (Co+2) transport out via proton antiport (periplasm) (COBALT2t3pp)
   Co2+ [cytosol] + H+ [periplasm] → H+ [cytosol] + Co2+ [periplasm]
   Genes: WP_045475766.1 or WP_045476120.1

4. FMNH2-dependent monooxygenase (methanesulfonate) (FDMO2), EC 1.14.14.5
   Reduced FMN + Methanesulfonate + O2 → Formaldehyde + FMN + H+ + H2O + Sulfite  (cytosol)

5. Fe-enterobactin transport via ABC system (periplasm) (FEENTERabcpp), EC 3.6.3.34
   ATP [cytosol] + H2O [cytosol] + Fe-enterobactin [periplasm] → ADP [cytosol] + Fe-enterobactin [cytosol] + H+ [cytosol] + Phosphate [cytosol]

6. Enterochelin Esterase (Fe containing) (ENTERES2)
   Fe-enterobactin + 3 H2O → 3 2,3-dihydroxybenzoylserine + Fe3+ + 3 H+  (cytosol)

7. Fe-enterobactin reduction (Fe(III)-unloading) (FEENTERR1)
   FADH2 + 2 Fe-enterobactin → 2 Enterochelin + FAD + 2 Fe2+ + 2 H+  (cytosol)

8. Iron (Fe+2) transport out via proton antiport (periplasm) (FE2t3pp)
   Fe2+ [cytosol] + H+ [periplasm] → H+ [cytosol] + Fe2+ [periplasm]
   Genes: WP_045475766.1

9. Iron (II) transport via ABC system (periplasm) (FE2abcpp)
   ATP [cytosol] + H2O [cytosol] + Fe2+ [periplasm] → ADP [cytosol] + Fe2+ [cytosol] + H+ [cytosol] + Phosphate [cytosol]
   Genes: WP_045477583.1

10. Enterochelin transport (secretion periplasm) (FEENTERtex)
   Enterochelin [periplasm] + H+ [periplasm] → H+ [cytosol] + Enterochelin [extracellular space]
   Genes: WP_052491951.1

11. Magnesium (Mg+2) ABC transporter (ubtake, periplasm) (MG2uabcpp), EC 3.6.3.2
   ATP [cytosol] + H2O [cytosol] + Magnesium [periplasm] → ADP [cytosol] + H+ [cytosol] + Magnesium [cytosol] + Phosphate [cytosol]
   Genes: WP_045472167.1 or WP_045473719.1

12. Manganese (Mn+2) transport out via proton antiport (periplasm) (MN2t3pp)
   Mn2+ [cytosol] + H+ [periplasm] → H+ [cytosol] + Mn2+ [periplasm]
   Genes: WP_045475766.1 or WP_045476120.1

13. Molybdate transport via ABC system (periplasm) (MOBDabcpp), EC 3.6.3.29
   ATP [cytosol] + H2O [cytosol] + Molybdate [periplasm] → ADP [cytosol] + H+ [cytosol] + Molybdate [cytosol] + Phosphate [cytosol]
   Genes: (WP_045473806.1 and WP_045473809.1 and WP_052492089.1) or (WP_045476064.1 and WP_045476065.1 and WP_045480011.1 and WP_083942590.1)

14. Sodium transport out via proton antiport (cytoplasm to periplasm) (NAt3pp)
   Sodium [cytosol] + H+ [periplasm] → H+ [cytosol] + Sodium [periplasm]
   Genes: WP_045474861.1 or WP_045478021.1

15. Ammonia reversible transport (periplasm) (NH4tpp)
   Ammonium [periplasm] ⇌ Ammonium [cytosol]
   Genes: WP_045475873.1 (can also be spontaneous)

16. Nickle (Ni+2) transport out via proton antiport (periplasm) (NI2t3pp)
   Nickel [cytosol] + H+ [periplasm] → H+ [cytosol] + Nickel [periplasm]
   Genes: WP_045475766.1 or WP_045476120.1

17. NO transport (diffusion) (NOtpp)
   Nitric oxide [periplasm] ⇌ Nitric oxide [cytosol]
   Genes: none (spontaneous)

18. Phosphate transport via ABC system (uptake, periplasm) (PIuabcpp), EC 3.6.3.27
   ATP [cytosol] + H2O [cytosol] + Phosphate [periplasm] → ADP [cytosol] + H+ [cytosol] + 2 Phosphate [cytosol]
   Genes: WP_045474784.1 and WP_045477313.1 and WP_045477315.1 and WP_045477318.1

19. Sulfate transport via ABC system (periplasm) (SULabcpp), EC 3.6.3.25
   ATP [cytosol] + H2O [cytosol] + Sulfate [periplasm] → ADP [cytosol] + H+ [cytosol] + Phosphate [cytosol] + Sulfate [cytosol]
   Genes: (WP_045473806.1 and WP_045473809.1 and WP_052492089.1) or (WP_045476064.1 and WP_045476065.1 and WP_045480011.1 and WP_083942590.1)

20. Thiosulfate transport via ABC system (periplasm) (TSULabcpp), EC 3.6.3.25
   ATP [cytosol] + H2O [cytosol] + Thiosulfate [periplasm] → ADP [cytosol] + H+ [cytosol] + Phosphate [cytosol] + Thiosulfate [cytosol]
   Genes: WP_045476064.1 and WP_045476065.1 and WP_045480011.1 and WP_083942590.1

21. Cadmium (Cd+2) transport out via proton antiport (periplasm) (CD2t3pp)
   Cadmium [cytosol] + H+ [periplasm] → H+ [cytosol] + Cadmium [periplasm]
   Genes: WP_045475766.1 or WP_045476120.1

22. Cadmium (+2) transport in via permease (no H+) (CD2tpp)
   Cadmium [periplasm] → Cadmium [cytosol]

23. Potassium ABC transporter (periplasm) (Kabcpp), EC 3.6.3.12
   ATP [cytosol] + H2O [cytosol] + Potassium [periplasm] → ADP [cytosol] + H+ [cytosol] + Potassium [cytosol] + Phosphate [cytosol]
   Genes: WP_045473229.1 and WP_045473232.1 and WP_045473235.1

24. Potassium transport out via proton antiport (periplasm) (Kt3pp)
   Potassium [cytosol] + H+ [periplasm] → H+ [cytosol] + Potassium [periplasm]
   Genes: WP_045474161.1

25. Potassium transport in via proton symport (periplasm) (Kt2pp)
   H+ [periplasm] + Potassium [periplasm] → H+ [cytosol] + Potassium [cytosol]
   Genes: WP_083942708.1

26. Zinc (Zn+2) transport out via proton antiport (periplasm) (ZN2t3pp)
   Zinc [cytosol] + H+ [periplasm] → H+ [cytosol] + Zinc [periplasm]
   Genes: WP_045475766.1 or WP_045476120.1

27. Zinc (Zn+2) transport via ABC system (periplasm) (ZNabcpp), EC 3.6.3.5
   ATP [cytosol] + H2O [cytosol] + Zinc [periplasm] → ADP [cytosol] + H+ [cytosol] + Phosphate [cytosol] + Zinc [cytosol]
   Genes: WP_045472155.1 and WP_045472158.1 and WP_045472161.1

Genes: WP_045475766.1, WP_045476120.1, WP_052492040.1, WP_045477583.1, WP_052491951.1, WP_045473229.1, WP_045473232.1, WP_045473235.1, WP_083942708.1, WP_045474161.1, WP_045472167.1, WP_045473719.1, WP_045473806.1, WP_045473809.1, WP_052492089.1, WP_045476064.1, WP_045476065.1, WP_045480011.1, WP_083942590.1, WP_045474861.1, WP_045478021.1, WP_045475873.1, WP_045474784.1, WP_045477313.1, WP_045477315.1, WP_045477318.1, WP_045472155.1, WP_045472158.1, WP_045472161.1